PH01000019G1890 targets (part 3 of 3)
Phyllostachys heterocycla, PlantRegMap

Method: promoter scan with the factor's binding motif, no further support

Genes with the motif in their promoter, continued:
PH01001699G0440, PH01001701G0090, PH01001703G0350, PH01001704G0070, PH01001707G0480, PH01001709G0150, PH01001710G0310, PH01001710G0380, PH01001711G0230, PH01001713G0140, PH01001720G0320, PH01001722G0070, PH01001722G0290, PH01001724G0420, PH01001725G0060, PH01001727G0260, PH01001727G0300, PH01001730G0370, PH01001731G0320, PH01001734G0310, PH01001734G0430, PH01001737G0050, PH01001737G0120, PH01001738G0010, PH01001738G0040,
PH01001739G0180, PH01001740G0230, PH01001742G0110, PH01001742G0230, PH01001742G0260, PH01001745G0110, PH01001746G0130, PH01001748G0130, PH01001751G0140, PH01001751G0210, PH01001751G0260, PH01001751G0350, PH01001755G0180, PH01001756G0090, PH01001756G0240, PH01001758G0360, PH01001759G0150, PH01001760G0220, PH01001761G0090, PH01001761G0190, PH01001762G0040, PH01001762G0300, PH01001763G0380, PH01001763G0400, PH01001766G0150,
PH01001766G0240, PH01001767G0080, PH01001769G0230, PH01001780G0480, PH01001782G0040, PH01001782G0310, PH01001784G0130, PH01001784G0250, PH01001785G0160, PH01001785G0230, PH01001785G0290, PH01001788G0050, PH01001789G0040, PH01001789G0300, PH01001789G0320, PH01001792G0060, PH01001792G0100, PH01001792G0180, PH01001796G0260, PH01001798G0090, PH01001799G0110, PH01001800G0090, PH01001800G0210, PH01001802G0210, PH01001804G0350,
PH01001806G0020, PH01001806G0160, PH01001806G0200, PH01001808G0030, PH01001808G0040, PH01001808G0050, PH01001808G0250, PH01001808G0340, PH01001810G0170, PH01001811G0180, PH01001814G0070, PH01001814G0430, PH01001817G0090, PH01001818G0260, PH01001818G0340, PH01001819G0290, PH01001821G0090, PH01001821G0300, PH01001822G0090, PH01001827G0190, PH01001827G0470, PH01001829G0270, PH01001829G0290, PH01001831G0340, PH01001832G0130,
PH01001834G0210, PH01001834G0310, PH01001836G0130, PH01001836G0160, PH01001837G0370, PH01001838G0110, PH01001838G0200, PH01001842G0180, PH01001843G0200, PH01001843G0290, PH01001845G0130, PH01001845G0140, PH01001845G0340, PH01001845G0410, PH01001845G0470, PH01001848G0150, PH01001851G0060, PH01001851G0160, PH01001852G0020, PH01001852G0110, PH01001853G0340, PH01001855G0020, PH01001855G0080, PH01001857G0220, PH01001857G0360,
PH01001858G0100, PH01001865G0090, PH01001866G0440, PH01001868G0110, PH01001870G0100, PH01001870G0250, PH01001871G0210, PH01001872G0180, PH01001872G0240, PH01001875G0190, PH01001877G0390, PH01001878G0010, PH01001880G0230, PH01001881G0030, PH01001881G0320, PH01001881G0390, PH01001884G0340, PH01001885G0100, PH01001885G0110, PH01001887G0100, PH01001890G0330, PH01001890G0340, PH01001894G0350, PH01001895G0140, PH01001896G0140,
PH01001897G0360, PH01001899G0080, PH01001901G0050, PH01001902G0020, PH01001902G0140, PH01001902G0290, PH01001902G0330, PH01001903G0020, PH01001903G0030, PH01001903G0280, PH01001904G0170, PH01001907G0090, PH01001910G0040, PH01001910G0100, PH01001912G0140, PH01001915G0080, PH01001916G0070, PH01001917G0310, PH01001928G0090, PH01001928G0140, PH01001928G0180, PH01001928G0200, PH01001929G0330, PH01001930G0020, PH01001930G0270,
PH01001932G0020, PH01001937G0030, PH01001938G0330, PH01001939G0120, PH01001939G0270, PH01001940G0100, PH01001947G0400, PH01001948G0190, PH01001948G0340, PH01001949G0050, PH01001953G0100, PH01001954G0120, PH01001954G0410, PH01001958G0130, PH01001961G0010, PH01001961G0090, PH01001962G0270, PH01001963G0320, PH01001965G0100, PH01001965G0350, PH01001969G0040, PH01001970G0300, PH01001971G0300, PH01001972G0170, PH01001975G0240,
PH01001975G0390, PH01001981G0140, PH01001982G0160, PH01001982G0340, PH01001982G0390, PH01001985G0190, PH01001985G0220, PH01001986G0010, PH01001990G0050, PH01001990G0120, PH01001992G0060, PH01001993G0120, PH01001994G0140, PH01001995G0110, PH01001995G0120, PH01001995G0150, PH01001995G0390, PH01001998G0220, PH01002002G0220, PH01002002G0340, PH01002003G0250, PH01002005G0310, PH01002006G0080, PH01002007G0060, PH01002007G0190,
PH01002008G0020, PH01002010G0100, PH01002010G0130, PH01002010G0210, PH01002010G0240, PH01002011G0020, PH01002011G0330, PH01002015G0050, PH01002017G0040, PH01002017G0050, PH01002018G0330, PH01002021G0200, PH01002027G0390, PH01002028G0210, PH01002032G0210, PH01002033G0310, PH01002034G0310, PH01002035G0320, PH01002035G0390, PH01002036G0090, PH01002036G0280, PH01002038G0240, PH01002039G0060, PH01002045G0170, PH01002045G0220,
PH01002048G0180, PH01002049G0060, PH01002049G0230, PH01002049G0320, PH01002050G0140, PH01002053G0060, PH01002055G0160, PH01002055G0300, PH01002056G0260, PH01002056G0330, PH01002057G0150, PH01002057G0200, PH01002058G0250, PH01002058G0310, PH01002059G0100, PH01002060G0020, PH01002061G0050, PH01002061G0340, PH01002062G0420, PH01002064G0040, PH01002064G0120, PH01002064G0150, PH01002070G0120, PH01002073G0290, PH01002076G0230,
PH01002078G0080, PH01002082G0040, PH01002082G0100, PH01002083G0140, PH01002084G0140, PH01002085G0100, PH01002091G0100, PH01002091G0300, PH01002092G0060, PH01002092G0410, PH01002095G0070, PH01002096G0240, PH01002096G0280, PH01002097G0110, PH01002097G0170, PH01002098G0070, PH01002098G0290, PH01002099G0080, PH01002101G0340, PH01002103G0190, PH01002103G0230, PH01002103G0240, PH01002103G0280, PH01002104G0370, PH01002106G0130,
PH01002107G0080, PH01002107G0180, PH01002108G0230, PH01002108G0350, PH01002113G0100, PH01002114G0160, PH01002115G0150, PH01002116G0260, PH01002119G0230, PH01002119G0300, PH01002121G0280, PH01002122G0030, PH01002122G0040, PH01002122G0280, PH01002123G0270, PH01002124G0020, PH01002124G0100, PH01002124G0110, PH01002124G0290, PH01002125G0060, PH01002125G0250, PH01002126G0150, PH01002131G0120, PH01002132G0160, PH01002135G0160,
PH01002135G0360, PH01002137G0030, PH01002137G0040, PH01002138G0280, PH01002139G0140, PH01002139G0190, PH01002142G0290, PH01002143G0220, PH01002143G0290, PH01002144G0260, PH01002147G0180, PH01002148G0030, PH01002153G0330, PH01002157G0270, PH01002157G0280, PH01002159G0270, PH01002160G0120, PH01002160G0190, PH01002165G0030, PH01002166G0130, PH01002166G0240, PH01002166G0360, PH01002167G0230, PH01002168G0300, PH01002169G0300,
PH01002169G0420, PH01002172G0060, PH01002172G0160, PH01002182G0120, PH01002184G0220, PH01002186G0050, PH01002187G0040, PH01002187G0150, PH01002189G0040, PH01002189G0070, PH01002189G0080, PH01002192G0160, PH01002192G0250, PH01002197G0120, PH01002199G0150, PH01002200G0160, PH01002203G0040, PH01002203G0090, PH01002203G0160, PH01002204G0020, PH01002204G0210, PH01002204G0220, PH01002205G0140, PH01002206G0170, PH01002207G0220,
PH01002214G0290, PH01002216G0030, PH01002217G0260, PH01002217G0270, PH01002221G0290, PH01002222G0040, PH01002222G0060, PH01002224G0180, PH01002226G0100, PH01002226G0130, PH01002230G0130, PH01002230G0220, PH01002232G0080, PH01002233G0330, PH01002235G0070, PH01002240G0150, PH01002242G0100, PH01002244G0140, PH01002244G0320, PH01002245G0060, PH01002249G0290, PH01002251G0030, PH01002253G0130, PH01002256G0210, PH01002259G0120,
PH01002259G0180, PH01002260G0190, PH01002263G0020, PH01002263G0270, PH01002264G0360, PH01002266G0050, PH01002267G0020, PH01002268G0190, PH01002269G0090, PH01002270G0040, PH01002271G0170, PH01002273G0270, PH01002274G0400, PH01002275G0130, PH01002279G0050, PH01002280G0300, PH01002281G0150, PH01002284G0050, PH01002295G0060, PH01002295G0280, PH01002296G0060, PH01002298G0160, PH01002299G0310, PH01002305G0210, PH01002306G0180,
PH01002310G0060, PH01002310G0190, PH01002311G0030, PH01002314G0370, PH01002317G0170, PH01002317G0220, PH01002320G0300, PH01002320G0330, PH01002324G0270, PH01002326G0350, PH01002328G0150, PH01002335G0200, PH01002335G0290, PH01002339G0020, PH01002340G0150, PH01002340G0320, PH01002341G0180, PH01002347G0200, PH01002349G0180, PH01002350G0270, PH01002353G0030, PH01002353G0040, PH01002353G0070, PH01002354G0130, PH01002362G0250,
PH01002364G0110, PH01002368G0220, PH01002369G0110, PH01002371G0300, PH01002374G0100, PH01002378G0050, PH01002382G0040, PH01002385G0040, PH01002385G0200, PH01002385G0320, PH01002390G0050, PH01002390G0270, PH01002390G0350, PH01002392G0070, PH01002394G0080, PH01002394G0170, PH01002395G0110, PH01002395G0300, PH01002396G0270, PH01002398G0290, PH01002400G0020, PH01002402G0140, PH01002403G0150, PH01002403G0250, PH01002405G0050,
PH01002411G0340, PH01002414G0090, PH01002416G0140, PH01002417G0070, PH01002417G0160, PH01002417G0290, PH01002419G0160, PH01002419G0380, PH01002422G0030, PH01002424G0260, PH01002425G0170, PH01002425G0240, PH01002429G0230, PH01002431G0090, PH01002433G0160, PH01002434G0030, PH01002437G0030, PH01002437G0330, PH01002437G0340, PH01002438G0020, PH01002440G0180, PH01002440G0320, PH01002441G0040, PH01002441G0110, PH01002442G0260,
PH01002442G0360, PH01002446G0140, PH01002447G0110, PH01002447G0160, PH01002448G0150, PH01002449G0230, PH01002450G0280, PH01002456G0150, PH01002459G0270, PH01002460G0040, PH01002460G0150, PH01002461G0290, PH01002461G0300, PH01002466G0070, PH01002466G0160, PH01002467G0170, PH01002473G0050, PH01002473G0110, PH01002475G0240, PH01002476G0330, PH01002481G0160, PH01002482G0180, PH01002485G0110, PH01002489G0260, PH01002492G0180,
PH01002495G0170, PH01002495G0330, PH01002500G0060, PH01002501G0330, PH01002506G0140, PH01002506G0180, PH01002506G0290, PH01002508G0040, PH01002515G0320, PH01002517G0200, PH01002520G0130, PH01002522G0180, PH01002524G0210, PH01002527G0180, PH01002528G0300, PH01002532G0050, PH01002532G0230, PH01002535G0020, PH01002536G0030, PH01002537G0300, PH01002540G0170, PH01002540G0270, PH01002541G0030, PH01002544G0120, PH01002544G0170,
PH01002544G0190, PH01002545G0030, PH01002549G0090, PH01002550G0070, PH01002550G0090, PH01002550G0270, PH01002557G0050, PH01002560G0120, PH01002560G0260, PH01002560G0290, PH01002561G0100, PH01002561G0120, PH01002564G0030, PH01002564G0170, PH01002567G0190, PH01002569G0220, PH01002570G0300, PH01002571G0300, PH01002573G0120, PH01002582G0260, PH01002584G0240, PH01002586G0160, PH01002588G0080, PH01002592G0270, PH01002593G0060,
PH01002593G0110, PH01002594G0090, PH01002597G0070, PH01002597G0220, PH01002600G0150, PH01002600G0170, PH01002601G0230, PH01002601G0250, PH01002603G0180, PH01002603G0200, PH01002605G0040, PH01002605G0130, PH01002609G0010, PH01002609G0280, PH01002611G0160, PH01002612G0290, PH01002613G0210, PH01002616G0080, PH01002616G0140, PH01002618G0040, PH01002623G0110, PH01002623G0150, PH01002624G0180, PH01002627G0250, PH01002629G0290,
PH01002631G0130, PH01002632G0250, PH01002634G0180, PH01002634G0200, PH01002635G0220, PH01002638G0070, PH01002641G0220, PH01002642G0200, PH01002645G0100, PH01002645G0130, PH01002645G0260, PH01002647G0160, PH01002647G0250, PH01002648G0250, PH01002649G0190, PH01002650G0300, PH01002652G0230, PH01002654G0090, PH01002656G0050, PH01002656G0160, PH01002657G0290, PH01002657G0310, PH01002663G0030, PH01002663G0280, PH01002665G0130,
PH01002667G0150, PH01002667G0220, PH01002674G0050, PH01002674G0060, PH01002677G0050, PH01002677G0070, PH01002677G0230, PH01002679G0230, PH01002682G0090, PH01002684G0230, PH01002686G0130, PH01002686G0170, PH01002687G0220, PH01002688G0210, PH01002691G0060, PH01002694G0100, PH01002694G0120, PH01002699G0130, PH01002701G0020, PH01002702G0180, PH01002702G0240, PH01002711G0030, PH01002711G0110, PH01002711G0200, PH01002711G0230,
PH01002714G0180, PH01002719G0020, PH01002719G0030, PH01002721G0050, PH01002724G0010, PH01002725G0230, PH01002726G0060, PH01002736G0130, PH01002739G0330, PH01002753G0060, PH01002763G0010, PH01002764G0170, PH01002767G0080, PH01002771G0320, PH01002773G0210, PH01002777G0100, PH01002779G0140, PH01002781G0220, PH01002784G0150, PH01002784G0240, PH01002784G0250, PH01002785G0180, PH01002789G0220, PH01002792G0200, PH01002792G0300,
PH01002800G0110, PH01002803G0230, PH01002804G0180, PH01002806G0200, PH01002807G0040, PH01002823G0320, PH01002825G0120, PH01002827G0110, PH01002829G0140, PH01002840G0240, PH01002844G0050, PH01002844G0070, PH01002845G0030, PH01002845G0160, PH01002845G0170, PH01002846G0180, PH01002848G0030, PH01002849G0160, PH01002850G0010, PH01002851G0080, PH01002852G0080, PH01002852G0120, PH01002853G0100, PH01002853G0150, PH01002853G0220,
PH01002854G0220, PH01002855G0120, PH01002855G0130, PH01002860G0040, PH01002860G0150, PH01002860G0170, PH01002864G0040, PH01002864G0120, PH01002866G0210, PH01002867G0100, PH01002868G0220, PH01002870G0150, PH01002879G0140, PH01002880G0090, PH01002880G0120, PH01002880G0170, PH01002880G0230, PH01002882G0160, PH01002883G0050, PH01002890G0090, PH01002891G0050, PH01002892G0220, PH01002892G0270, PH01002899G0100, PH01002902G0100,
PH01002904G0190, PH01002905G0090, PH01002905G0180, PH01002905G0260, PH01002905G0270, PH01002908G0270, PH01002910G0060, PH01002911G0180, PH01002913G0170, PH01002919G0180, PH01002922G0120, PH01002925G0110, PH01002931G0060, PH01002932G0220, PH01002936G0100, PH01002938G0010, PH01002940G0220, PH01002945G0220, PH01002945G0240, PH01002951G0220, PH01002954G0020, PH01002959G0020, PH01002959G0140, PH01002962G0290, PH01002965G0180,
PH01002968G0110, PH01002968G0230, PH01002970G0210, PH01002972G0030, PH01002977G0100, PH01002980G0130, PH01002980G0190, PH01002987G0150, PH01003000G0020, PH01003006G0150, PH01003011G0180, PH01003018G0030, PH01003018G0150, PH01003018G0160, PH01003018G0200, PH01003021G0150, PH01003021G0210, PH01003023G0160, PH01003023G0190, PH01003023G0320, PH01003024G0050, PH01003026G0020, PH01003028G0250, PH01003030G0280, PH01003031G0030,
PH01003036G0080, PH01003040G0200, PH01003042G0250, PH01003043G0010, PH01003044G0080, PH01003044G0090, PH01003049G0180, PH01003051G0090, PH01003054G0240, PH01003062G0190, PH01003063G0040, PH01003063G0300, PH01003064G0170, PH01003064G0210, PH01003069G0220, PH01003071G0200, PH01003072G0190, PH01003073G0030, PH01003073G0070, PH01003078G0060, PH01003078G0290, PH01003082G0030, PH01003083G0080, PH01003092G0070, PH01003092G0290,
PH01003096G0110, PH01003097G0200, PH01003107G0070, PH01003108G0240, PH01003109G0070, PH01003109G0100, PH01003111G0080, PH01003111G0090, PH01003113G0070, PH01003119G0190, PH01003120G0020, PH01003120G0170, PH01003124G0210, PH01003126G0120, PH01003126G0130, PH01003129G0090, PH01003129G0180, PH01003129G0210, PH01003130G0070, PH01003137G0160, PH01003145G0030, PH01003150G0240, PH01003158G0040, PH01003162G0250, PH01003162G0260,
PH01003163G0160, PH01003163G0170, PH01003169G0020, PH01003169G0040, PH01003169G0110, PH01003169G0220, PH01003176G0090, PH01003178G0220, PH01003179G0180, PH01003184G0120, PH01003185G0010, PH01003187G0090, PH01003187G0140, PH01003190G0090, PH01003194G0160, PH01003200G0140, PH01003201G0040, PH01003205G0010, PH01003205G0140, PH01003207G0210, PH01003211G0130, PH01003214G0100, PH01003222G0150, PH01003222G0240, PH01003223G0230,
PH01003239G0150, PH01003240G0030, PH01003240G0050, PH01003243G0250, PH01003246G0120, PH01003247G0010, PH01003268G0240, PH01003272G0100, PH01003273G0180, PH01003278G0110, PH01003280G0040, PH01003281G0080, PH01003282G0180, PH01003284G0150, PH01003285G0220, PH01003289G0050, PH01003290G0010, PH01003297G0100, PH01003299G0250, PH01003314G0040, PH01003318G0230, PH01003318G0240, PH01003322G0270, PH01003328G0010, PH01003332G0210,
PH01003333G0060, PH01003333G0140, PH01003335G0010, PH01003344G0050, PH01003344G0060, PH01003349G0010, PH01003351G0230, PH01003355G0250, PH01003355G0260, PH01003357G0100, PH01003362G0140, PH01003363G0150, PH01003366G0140, PH01003366G0170, PH01003367G0200, PH01003373G0060, PH01003375G0030, PH01003376G0110, PH01003376G0120, PH01003380G0040, PH01003380G0220, PH01003382G0200, PH01003393G0080, PH01003394G0070, PH01003394G0080,
PH01003394G0110, PH01003398G0120, PH01003401G0160, PH01003402G0130, PH01003405G0150, PH01003408G0120, PH01003409G0200, PH01003417G0070, PH01003417G0090, PH01003418G0070, PH01003422G0020, PH01003422G0180, PH01003429G0030, PH01003429G0150, PH01003429G0180, PH01003430G0100, PH01003431G0250, PH01003432G0190, PH01003433G0130, PH01003437G0140, PH01003439G0130, PH01003443G0210, PH01003445G0010, PH01003445G0150, PH01003445G0270,
PH01003449G0090, PH01003449G0120, PH01003450G0040, PH01003450G0070, PH01003451G0050, PH01003451G0240, PH01003451G0250, PH01003452G0180, PH01003453G0070, PH01003454G0110, PH01003457G0110, PH01003460G0070, PH01003460G0160, PH01003464G0060, PH01003465G0070, PH01003475G0030, PH01003475G0120, PH01003477G0120, PH01003482G0100, PH01003483G0130, PH01003488G0030, PH01003490G0030, PH01003490G0050, PH01003491G0140, PH01003507G0140,
PH01003509G0060, PH01003515G0070, PH01003516G0050, PH01003517G0150, PH01003522G0180, PH01003524G0050, PH01003525G0010, PH01003526G0050, PH01003526G0090, PH01003528G0050, PH01003529G0160, PH01003531G0140, PH01003535G0050, PH01003535G0170, PH01003539G0010, PH01003539G0130, PH01003543G0110, PH01003559G0020, PH01003567G0130, PH01003569G0010, PH01003569G0100, PH01003571G0060, PH01003576G0150, PH01003577G0070, PH01003579G0150,
PH01003580G0100, PH01003592G0080, PH01003594G0040, PH01003599G0120, PH01003602G0100, PH01003610G0150, PH01003616G0080, PH01003618G0060, PH01003618G0070, PH01003619G0110, PH01003623G0100, PH01003628G0150, PH01003628G0160, PH01003629G0020, PH01003631G0130, PH01003638G0120, PH01003643G0140, PH01003645G0040, PH01003645G0140, PH01003655G0030, PH01003655G0140, PH01003656G0120, PH01003657G0170, PH01003658G0160, PH01003660G0050,
PH01003662G0020, PH01003664G0110, PH01003669G0040, PH01003670G0030, PH01003680G0130, PH01003683G0160, PH01003684G0100, PH01003685G0220, PH01003686G0060, PH01003686G0160, PH01003687G0110, PH01003687G0160, PH01003693G0060, PH01003695G0010, PH01003704G0130, PH01003704G0200, PH01003704G0210, PH01003704G0280, PH01003715G0090, PH01003715G0160, PH01003720G0110, PH01003722G0100, PH01003734G0070, PH01003738G0010, PH01003738G0130,
PH01003742G0160, PH01003743G0020, PH01003750G0040, PH01003750G0110, PH01003758G0200, PH01003763G0110, PH01003768G0010, PH01003774G0090, PH01003790G0140, PH01003793G0040, PH01003793G0200, PH01003798G0070, PH01003799G0040, PH01003800G0100, PH01003810G0040, PH01003810G0080, PH01003812G0120, PH01003816G0080, PH01003817G0170, PH01003820G0150, PH01003821G0130, PH01003824G0050, PH01003828G0130, PH01003832G0080, PH01003832G0100,
PH01003832G0110, PH01003832G0130, PH01003834G0190, PH01003836G0090, PH01003849G0120, PH01003854G0120, PH01003854G0170, PH01003857G0110, PH01003857G0120, PH01003859G0110, PH01003871G0020, PH01003875G0030, PH01003880G0140, PH01003883G0030, PH01003885G0100, PH01003889G0070, PH01003890G0120, PH01003890G0130, PH01003892G0010, PH01003894G0070, PH01003898G0190, PH01003905G0080, PH01003907G0150, PH01003925G0040, PH01003928G0190,
PH01003929G0060, PH01003929G0130, PH01003930G0120, PH01003937G0060, PH01003941G0010, PH01003943G0030, PH01003943G0060, PH01003943G0110, PH01003943G0160, PH01003944G0080, PH01003948G0070, PH01003949G0080, PH01003949G0150, PH01003953G0070, PH01003953G0090, PH01003954G0110, PH01003957G0160, PH01003959G0060, PH01003962G0170, PH01003965G0180, PH01003966G0150, PH01003980G0100, PH01003981G0020, PH01003981G0150, PH01003988G0040,
PH01003988G0090, PH01003989G0030, PH01004002G0020, PH01004004G0030, PH01004004G0070, PH01004010G0010, PH01004010G0070, PH01004012G0050, PH01004019G0110, PH01004020G0070, PH01004024G0040, PH01004030G0080, PH01004030G0090, PH01004030G0100, PH01004032G0030, PH01004034G0130, PH01004035G0030, PH01004045G0170, PH01004053G0220, PH01004060G0040, PH01004061G0060, PH01004062G0010, PH01004063G0060, PH01004066G0100, PH01004067G0120,
PH01004076G0090, PH01004078G0110, PH01004090G0110, PH01004096G0120, PH01004096G0180, PH01004097G0140, PH01004098G0030, PH01004098G0040, PH01004098G0120, PH01004103G0020, PH01004103G0140, PH01004105G0040, PH01004108G0070, PH01004114G0090, PH01004134G0080, PH01004134G0090, PH01004135G0020, PH01004135G0070, PH01004135G0080, PH01004147G0020, PH01004147G0070, PH01004155G0060, PH01004165G0040, PH01004165G0130, PH01004171G0020,
PH01004181G0010, PH01004182G0180, PH01004186G0030, PH01004193G0100, PH01004194G0060, PH01004197G0080, PH01004200G0090, PH01004202G0070, PH01004203G0130, PH01004205G0060, PH01004207G0110, PH01004209G0110, PH01004218G0100, PH01004233G0070, PH01004247G0060, PH01004247G0090, PH01004257G0030, PH01004258G0090, PH01004270G0030, PH01004270G0040, PH01004270G0050, PH01004272G0030, PH01004280G0050, PH01004280G0140, PH01004280G0170,
PH01004282G0130, PH01004284G0100, PH01004295G0070, PH01004295G0090, PH01004297G0100, PH01004298G0140, PH01004305G0060, PH01004306G0100, PH01004311G0050, PH01004326G0140, PH01004328G0020, PH01004339G0120, PH01004342G0110, PH01004346G0020, PH01004347G0010, PH01004348G0070, PH01004358G0090, PH01004360G0140, PH01004366G0020, PH01004369G0010, PH01004370G0070, PH01004383G0060, PH01004390G0120, PH01004397G0010, PH01004397G0080,
PH01004397G0090, PH01004399G0070, PH01004403G0020, PH01004414G0170, PH01004416G0030, PH01004428G0130, PH01004428G0140, PH01004428G0160, PH01004430G0090, PH01004432G0030, PH01004446G0100, PH01004447G0090, PH01004448G0100, PH01004459G0050, PH01004464G0120, PH01004473G0060, PH01004489G0050, PH01004497G0040, PH01004511G0040, PH01004525G0030, PH01004525G0040, PH01004526G0170, PH01004535G0080, PH01004538G0120, PH01004553G0080,
PH01004567G0030, PH01004571G0100, PH01004580G0040, PH01004589G0010, PH01004590G0050, PH01004590G0080, PH01004598G0010, PH01004601G0060, PH01004603G0020, PH01004604G0090, PH01004609G0030, PH01004612G0090, PH01004615G0050, PH01004623G0070, PH01004624G0120, PH01004625G0060, PH01004629G0030, PH01004640G0020, PH01004640G0030, PH01004645G0100, PH01004652G0010, PH01004654G0090, PH01004659G0050, PH01004676G0030, PH01004686G0010,
PH01004686G0030, PH01004706G0090, PH01004710G0110, PH01004715G0010, PH01004720G0080, PH01004724G0070, PH01004732G0010, PH01004739G0010, PH01004743G0110, PH01004759G0150, PH01004767G0070, PH01004779G0050, PH01004780G0020, PH01004793G0070, PH01004795G0010, PH01004797G0010, PH01004802G0130, PH01004814G0030, PH01004818G0120, PH01004823G0140, PH01004833G0140, PH01004838G0030, PH01004840G0030, PH01004840G0070, PH01004857G0070,
PH01004858G0040, PH01004862G0050, PH01004864G0030, PH01004868G0060, PH01004883G0100, PH01004890G0070, PH01004948G0090, PH01004949G0070, PH01004961G0060, PH01004966G0100, PH01004969G0060, PH01004972G0050, PH01004986G0080, PH01004993G0070, PH01005013G0060, PH01005022G0030, PH01005036G0050, PH01005048G0010, PH01005053G0070, PH01005060G0020, PH01005071G0020, PH01005081G0030, PH01005081G0040, PH01005081G0080, PH01005104G0020,
PH01005109G0090, PH01005110G0050, PH01005129G0100, PH01005144G0070, PH01005158G0070, PH01005177G0110, PH01005177G0120, PH01005184G0010, PH01005187G0090, PH01005227G0010, PH01005227G0020, PH01005233G0010, PH01005233G0120, PH01005261G0040, PH01005264G0050, PH01005265G0030, PH01005272G0040, PH01005277G0090, PH01005282G0030, PH01005285G0040, PH01005309G0070, PH01005312G0060, PH01005312G0070, PH01005323G0040, PH01005328G0010,
PH01005352G0040, PH01005352G0110, PH01005354G0040, PH01005374G0050, PH01005384G0040, PH01005387G0020, PH01005397G0010, PH01005423G0020, PH01005426G0050, PH01005436G0030, PH01005453G0030, PH01005467G0050, PH01005468G0070, PH01005471G0040, PH01005472G0050, PH01005477G0050, PH01005485G0060, PH01005515G0070, PH01005516G0020, PH01005522G0100, PH01005548G0110, PH01005560G0080, PH01005562G0100, PH01005591G0040, PH01005592G0030,
PH01005592G0050, PH01005609G0070, PH01005629G0090, PH01005657G0040, PH01005720G0010, PH01005736G0070, PH01005748G0070, PH01005755G0060, PH01005755G0080, PH01005771G0040, PH01005776G0060, PH01005790G0010, PH01005796G0030, PH01005812G0040, PH01005834G0030, PH01005842G0030, PH01005851G0010, PH01005876G0050, PH01005889G0050, PH01005921G0050, PH01005931G0030, PH01005933G0010, PH01005943G0040, PH01005948G0070, PH01005962G0060,
PH01005976G0050, PH01005978G0070, PH01006019G0010, PH01006027G0010, PH01006031G0060, PH01006044G0030, PH01006081G0010, PH01006084G0020, PH01006089G0040, PH01006091G0020, PH01006136G0030, PH01006165G0030, PH01006175G0030, PH01006176G0040, PH01006192G0010, PH01006201G0080, PH01006208G0040, PH01006245G0040, PH01006257G0010, PH01006265G0050, PH01006272G0040, PH01006283G0060, PH01006291G0050, PH01006330G0060, PH01006336G0030,
PH01006350G0060, PH01006362G0030, PH01006376G0030, PH01006376G0040, PH01006378G0040, PH01006423G0020, PH01006466G0040, PH01006473G0020, PH01006475G0010, PH01006528G0020, PH01006576G0030, PH01006577G0030, PH01006583G0030, PH01006594G0080, PH01006595G0030, PH01006624G0010, PH01006649G0050, PH01006649G0060, PH01006702G0080, PH01006750G0030, PH01006774G0060, PH01006808G0040, PH01006808G0070, PH01006822G0010, PH01006934G0040,
PH01006982G0030, PH01006983G0030, PH01007026G0040, PH01007058G0060, PH01007064G0020, PH01007086G0020, PH01007108G0040, PH01007114G0040, PH01007129G0030, PH01007173G0020, PH01007181G0050, PH01007181G0060, PH01007191G0040, PH01007199G0030, PH01007217G0030, PH01007234G0010, PH01007294G0010, PH01007320G0040, PH01007360G0020, PH01007373G0030, PH01007504G0010, PH01007611G0010, PH01007626G0020, PH01007670G0010, PH01007678G0020,
PH01007713G0010, PH01007742G0020, PH01007750G0010, PH01007752G0020, PH01007769G0010, PH01007795G0050, PH01007809G0010, PH01007818G0020, PH01007935G0020, PH01007972G0020, PH01008007G0010, PH01008016G0010, PH01008051G0020, PH01008201G0010, PH01008342G0020, PH01008379G0010, PH01008425G0020, PH01008466G0020, PH01008511G0020, PH01008628G0020, PH01008646G0010, PH01008646G0020, PH01009319G0010, PH01009416G0010, PH01009727G0010,
PH01009738G0010, PH01009771G0010, PH01009819G0010, PH01010078G0020, PH01010110G0010, PH01010433G0020, PH01010620G0010, PH01010678G0010, PH01010875G0010, PH01011016G0010, PH01011042G0020, PH01011098G0010, PH01011138G0010, PH01011203G0010, PH01011305G0010, PH01013008G0010, PH01013299G0010, PH01013335G0010, PH01013368G0010, PH01013782G0010, PH01014665G0010, PH01014988G0010, PH01015374G0010, PH01015485G0020, PH01015867G0010,
PH01016294G0010, PH01016536G0020, PH01016771G0010, PH01018160G0010, PH01018328G0010, PH01018617G0010, PH01020055G0010, PH01020658G0010, PH01021376G0010, PH01022497G0010, PH01022927G0010, PH01023678G0010, PH01024134G0010, PH01025660G0010, PH01027433G0010, PH01027760G0010, PH01028510G0010, PH01029494G0010, PH01031653G0010, PH01033497G0010, PH01034863G0010, PH01035718G0010, PH01040671G0010, PH01042209G0010, PH01044621G0010,
PH01045076G0010, PH01045092G0010, PH01045682G0010, PH01046747G0010, PH01047573G0010, PH01049243G0010, PH01049744G0010, PH01050322G0010, PH01052673G0010, PH01056526G0010, PH01062417G0010, PH01062717G0010, PH01063488G0010, PH01065639G0010, PH01066214G0010, PH01067693G0010, PH01069816G0010, PH01070898G0010, PH01074015G0010, PH01075115G0010, PH01075142G0010, PH01075329G0010, PH01075898G0010, PH01077351G0010, PH01078474G0010,
PH01081003G0010, PH01083427G0010, PH01084156G0010, PH01084482G0010, PH01084788G0010, PH01084899G0010, PH01084927G0010, PH01085210G0010, PH01086364G0010, PH01087379G0010, PH01089721G0010, PH01089769G0010, PH01090052G0010, PH01092672G0010, PH01093156G0010, PH01095084G0010, PH01096535G0010, PH01104322G0010, PH01108001G0010, PH01109541G0010, PH01115271G0010, PH01122164G0010, PH01125242G0010, PH01134604G0010, PH01145882G0010,
PH01147058G0010, PH01148782G0010, PH01148787G0010, PH01149302G0010, PH01150505G0010, PH01150994G0010, PH01152892G0010, PH01154100G0010, PH01154970G0010, PH01155675G0010, PH01155911G0010, PH01156283G0010, PH01156670G0010, PH01157230G0010, PH01158466G0010, PH01158876G0010, PH01160137G0010, PH01160333G0010, PH01161534G0010, PH01162672G0010, PH01164434G0010, PH01165045G0010, PH01165158G0010, PH01165903G0010, PH01168019G0010,
PH01172756G0010, PH01173456G0010, PH01173523G0010, PH01174443G0010, PH01175427G0010, PH01175443G0010, PH01175643G0010, PH01176131G0010, PH01178334G0010, PH01178785G0010, PH01182972G0010, PH01183803G0010, PH01185870G0010, PH01186617G0010, PH01186739G0010, PH01187294G0010, PH01188597G0010, PH01190544G0010, PH01195300G0010, PH01198176G0010, PH01201225G0010, PH01209718G0010, PH01210430G0010, PH01211239G0010, PH01216882G0010,
PH01218759G0010, PH01222555G0010, PH01232334G0010, PH01243276G0010, PH01245376G0010, PH01246511G0010, PH01247442G0010, PH01249411G0010, PH01251073G0010, PH01252161G0010, PH01257543G0010, PH01257556G0010, PH01258086G0010, PH01260002G0010, PH01260580G0010, PH01262640G0010, PH01265208G0010, PH01265997G0010, PH01267597G0010, PH01269246G0010, PH01274339G0010, PH01274419G0010, PH01275960G0010, PH01277904G0010, PH01277935G0010
